# RNA processing > RNA modification > RNA 5'-end processing > RNA-dependent RNase P complex > component RPP38/POP3

Organism: Zea mays
Source: MapMan bin assignment (MapMan store resource 537)

Genes assigned to this bin (2):
- LOC100285816 (uncharacterized LOC100285816)
- LOC103633474 (Ribosomal protein L7Ae/L30e/S12e/Gadd45 family protein)

Identifier: 16.2.1.2.3
Parent bin: RNA processing > RNA modification > RNA 5'-end processing > RNA-dependent RNase P complex
